Ether lipid metabolism - Notechis scutatus (mainland tiger snake)
KEGG pathway nss00565
Organism: Notechis scutatus (mainland tiger snake) (Eukaryotes > Animals > Reptiles > Squamata)
Projected from a reference pathway through KEGG orthologs, so not all of it need apply to this organism.
Class: Metabolism > Lipid metabolism

Sulfoglycolipids biosynthesis, ceramide/1-alkyl-2-acylglycerol => sulfatide/seminolipid (module M00067, complete in this genome):
(1) N-Acylsphingosine => Galactosylceramide. UDP-alpha-D-galactose + N-Acylsphingosine <=> UDP + Galactosylceramide (R01500, EC 2.4.1.47). Catalysed by ceramide galactosyltransferase: UGT8 (113412800).
(2) Galactosylceramide => Sulfatide. 3'-Phosphoadenylyl sulfate + Galactosylceramide <=> Adenosine 3',5'-bisphosphate + Sulfatide (R04017, EC 2.8.2.11). Catalysed by galactosylceramide sulfotransferase: GAL3ST1 (113427922).
(3) New starting compound: 1-Alkyl-2-acylglycerol => Galactosyl-1-alkyl-2-acylglycerol. 1-Alkyl-2-acylglycerol + UDP-alpha-D-galactose <=> Galactosyl-1-alkyl-2-acylglycerol + UDP (R10804, EC 2.4.1.47). Catalysed by ceramide galactosyltransferase: UGT8.
(4) Galactosyl-1-alkyl-2-acylglycerol => Seminolipid. 3'-Phosphoadenylyl sulfate + Galactosyl-1-alkyl-2-acylglycerol <=> Adenosine 3',5'-bisphosphate + Seminolipid (R10805, EC 2.8.2.11). Catalysed by galactosylceramide sulfotransferase: GAL3ST1.

Further reactions:
- 1-(1-Alkenyl)-sn-glycero-3-phosphocholine => sn-Glycero-3-phosphocholine. 1-(1-Alkenyl)-sn-glycero-3-phosphocholine + H2O <=> Aldehyde + sn-Glycero-3-phosphocholine (R02745, EC 3.3.2.2). Catalysed by alkenylglycerophosphocholine hydrolase: TMEM86A (113412565), TMEM86B (113418610).
- sn-Glycero-3-phosphoethanolamine => 1-(1-Alkenyl)-sn-glycero-3-phosphoethanolamine. 1-(1-Alkenyl)-sn-glycero-3-phosphoethanolamine + H2O <=> Aldehyde + sn-Glycero-3-phosphoethanolamine (R03415, EC 3.3.2.2). Catalysed by alkenylglycerophosphocholine hydrolase: TMEM86A, TMEM86B.
- 1-(1-Alkenyl)-sn-glycero-3-phosphoethanolamine => O-1-Alk-1-enyl-2-acyl-sn-glycero-3-phosphoethanolamine. Acyl-CoA + 1-(1-Alkenyl)-sn-glycero-3-phosphoethanolamine <=> CoA + O-1-Alk-1-enyl-2-acyl-sn-glycero-3-phosphoethanolamine (R04413, EC 2.3.1.121). Catalysed by lysophospholipid acyltransferase: LPCAT4 (113426047).
- O-1-Alk-1-enyl-2-acyl-sn-glycero-3-phosphoethanolamine => 1-(1-Alkenyl)-sn-glycero-3-phosphoethanolamine. O-1-Alk-1-enyl-2-acyl-sn-glycero-3-phosphoethanolamine + H2O <=> 1-(1-Alkenyl)-sn-glycero-3-phosphoethanolamine + Carboxylate (R07379, EC 3.1.1.4). Catalysed by secretory phospholipase A2: PLA2G12A (113412836), PLA2G12B (113421031), 113421295, 113421399, 113421433, PLA2G10 (113422370), 113423986, 113423988, 113423989, PLA2G3 (113425759), 113431665, 113432405, 113432416; phospholipase B1, membrane-associated: PLB1 (113421340); cytosolic phospholipase A2: 113409993, 113409996, 113410158, PLA2G4A (113413195), 113414236, PLA2G4E (113414252), PLA2G4F (113414253), 113414372, 113414373, 113426287, PLA2G4C (113426288); HRAS-like suppressor 3: 113412325, 113427551, 113427552, 113432610.
- 1-(1-Alkenyl)-sn-glycero-3-phosphoethanolamine => 1-(1-Alkenyl)-sn-glycerol. 1-(1-Alkenyl)-sn-glycero-3-phosphoethanolamine + H2O <=> 1-(1-Alkenyl)-sn-glycerol + Ethanolamine phosphate (R07380, EC 3.1.4.-). Catalysed by ectonucleotide pyrophosphatase/phosphodiesterase family member 6: ENPP6 (113411862).
- 1-(1-Alkenyl)-sn-glycero-3-phosphoethanolamine => 1-(1-Alkenyl)-sn-glycero-3-phosphate. 1-(1-Alkenyl)-sn-glycero-3-phosphoethanolamine + H2O <=> 1-(1-Alkenyl)-sn-glycero-3-phosphate + Ethanolamine (R07388, EC 3.1.4.39). Catalysed by ectonucleotide pyrophosphatase/phosphodiesterase family member 2: ENPP2 (113426338); lysophospholipase D: GDPD3 (113421753), GDPD1 (113424686).
- O-1-Alk-1-enyl-2-acyl-sn-glycero-3-phosphoethanolamine <=> 1-Alkenyl-2-acylglycerol. O-1-Alk-1-enyl-2-acyl-sn-glycero-3-phosphoethanolamine + CMP <=> 1-Alkenyl-2-acylglycerol + CDP-ethanolamine (R07384, EC 2.7.8.1). Catalysed by ethanolaminephosphotransferase: SELENOI (113414591); choline/ethanolamine phosphotransferase: CEPT1 (113420802).
- O-1-Alk-1-enyl-2-acyl-sn-glycero-3-phosphoethanolamine => 2-Acyl-1-(1-alkenyl)-sn-glycero-3-phosphate. O-1-Alk-1-enyl-2-acyl-sn-glycero-3-phosphoethanolamine + H2O <=> 2-Acyl-1-(1-alkenyl)-sn-glycero-3-phosphate + Ethanolamine (R07385, EC 3.1.4.4). Catalysed by phospholipase D1/2: PLD1 (113411410); phospholipase D3/4: PLD3 (113425568), 113426890.
- 1-Alkyl-2-acetyl-sn-glycerol => 2-Acetyl-1-alkyl-sn-glycero-3-phosphocholine. CDP-choline + 1-Alkyl-2-acetyl-sn-glycerol <=> CMP + 2-Acetyl-1-alkyl-sn-glycero-3-phosphocholine (R04321, EC 2.7.8.2). Catalysed by diacylglycerol cholinephosphotransferase: CHPT1 (113432820); choline/ethanolamine phosphotransferase: CEPT1.
- 2-Acetyl-1-alkyl-sn-glycero-3-phosphocholine => 1-Organyl-2-lyso-sn-glycero-3-phosphocholine. 2-Acetyl-1-alkyl-sn-glycero-3-phosphocholine + H2O <=> 1-Organyl-2-lyso-sn-glycero-3-phosphocholine + Acetate (R04452, EC 3.1.1.47). Catalysed by platelet-activating factor acetylhydrolase: PAFAH2 (113417572); platelet-activating factor acetylhydrolase IB subunit alpha: PAFAH1B1 (113422021); platelet-activating factor acetylhydrolase IB subunit beta/gamma: PAFAH1B2 (113420855), PAFAH1B3 (113429402).
- 1-Organyl-2-lyso-sn-glycero-3-phosphocholine => 2-Acetyl-1-alkyl-sn-glycero-3-phosphocholine. Acetyl-CoA + 1-Organyl-2-lyso-sn-glycero-3-phosphocholine <=> CoA + 2-Acetyl-1-alkyl-sn-glycero-3-phosphocholine (R03437, EC 2.3.1.67). Catalysed by lysophosphatidylcholine acyltransferase / lyso-PAF acetyltransferase: LPCAT1 (113415218), LPCAT2 (113424572); lysophospholipid acyltransferase: LPCAT4.
- 1-Organyl-2-lyso-sn-glycero-3-phosphocholine => 1-Radyl-2-acyl-sn-glycero-3-phosphocholine. Acyl-CoA + 1-Organyl-2-lyso-sn-glycero-3-phosphocholine <=> CoA + 1-Radyl-2-acyl-sn-glycero-3-phosphocholine (R03438, EC 2.3.1.23). Catalysed by lysophosphatidylcholine acyltransferase / lyso-PAF acetyltransferase: LPCAT1, LPCAT2.
- 1-Radyl-2-acyl-sn-glycero-3-phosphocholine => 1-Organyl-2-lyso-sn-glycero-3-phosphocholine. 1-Radyl-2-acyl-sn-glycero-3-phosphocholine + H2O <=> 1-Organyl-2-lyso-sn-glycero-3-phosphocholine + Carboxylate (R07387, EC 3.1.1.4). Catalysed by secretory phospholipase A2: PLA2G12A, PLA2G12B, 113421295, 113421399, 113421433, PLA2G10, 113423986, 113423988, 113423989, PLA2G3, 113431665, 113432405, 113432416; phospholipase B1, membrane-associated: PLB1; cytosolic phospholipase A2: 113409993, 113409996, 113410158, PLA2G4A, 113414236, PLA2G4E, PLA2G4F, 113414372, 113414373, 113426287, PLA2G4C; HRAS-like suppressor 3: 113412325, 113427551, 113427552, 113432610.
- 2-Acyl-1-alkyl-sn-glycero-3-phosphate => 1-Alkyl-2-acylglycerol. 2-Acyl-1-alkyl-sn-glycero-3-phosphate + H2O <=> 1-Alkyl-2-acylglycerol + Orthophosphate (R04162, EC 3.1.3.4). Catalysed by phospholipid phosphatase: PLPP3 (113411057), PLPP1 (113413895), 113421537.
- 1-Alkyl-2-acylglycerol => 1-Alkyl-2-acylglycerophosphoethanolamine. CDP-ethanolamine + 1-Alkyl-2-acylglycerol <=> CMP + 1-Alkyl-2-acylglycerophosphoethanolamine (R06364, EC 2.7.8.1). Catalysed by ethanolaminephosphotransferase: SELENOI; choline/ethanolamine phosphotransferase: CEPT1.
- 1-Alkyl-2-acylglycerophosphoethanolamine => O-1-Alk-1-enyl-2-acyl-sn-glycero-3-phosphoethanolamine. 1-Alkyl-2-acylglycerophosphoethanolamine + 2 Ferrocytochrome b5 + Oxygen + 2 H+ <=> O-1-Alk-1-enyl-2-acyl-sn-glycero-3-phosphoethanolamine + 2 Ferricytochrome b5 + 2 H2O (R04571, EC 1.14.19.77). Catalysed by plasmanylethanolamine desaturase: PEDS1 (113410418).
- 1-Alkyl-2-acylglycerol => 1-Radyl-2-acyl-sn-glycero-3-phosphocholine. 1-Alkyl-2-acylglycerol + CDP-choline <=> 1-Radyl-2-acyl-sn-glycero-3-phosphocholine + CMP (R07389, EC 2.7.8.2). Catalysed by diacylglycerol cholinephosphotransferase: CHPT1; choline/ethanolamine phosphotransferase: CEPT1.
- Acylglycerone phosphate => O-Alkylglycerone phosphate. Acylglycerone phosphate + Long-chain alcohol <=> O-Alkylglycerone phosphate + Long-chain acid anion (R04311, EC 2.5.1.26). Catalysed by alkyldihydroxyacetonephosphate synthase: AGPS (113412457).

Modules complete in this genome:
- Sulfoglycolipids biosynthesis, ceramide/1-alkyl-2-acylglycerol => sulfatide/seminolipid (M00067)
